A KEGG organism pathway
Organism: Alkalihalophilus pseudofirmus (Prokaryotes > Bacteria > Bacilli > Alkalihalophilus)
Projected from a reference pathway through KEGG orthologs, so not all of it need apply to this organism.

Reaction sequence 1 (genes listed for only part of it):
1. GTP => Formamidopyrimidine nucleoside triphosphate. GTP + H2O <=> Formamidopyrimidine nucleoside triphosphate (R00428, EC 3.5.4.16). Catalysed by GTP cyclohydrolase IB: yciA (BpOF4_14430).
2. Formamidopyrimidine nucleoside triphosphate => 2,5-Diaminopyrimidine nucleoside triphosphate. Formamidopyrimidine nucleoside triphosphate + H2O <=> 2,5-Diaminopyrimidine nucleoside triphosphate + Formate (R05046, EC 3.5.4.16). Catalysed by GTP cyclohydrolase IB: yciA.
3. 2,5-Diaminopyrimidine nucleoside triphosphate <=> 2,5-Diamino-6-(5'-triphosphoryl-3',4'-trihydroxy-2'-oxopentyl)-amino-4-oxopyrimidine (R05048, EC 3.5.4.16). Catalysed by GTP cyclohydrolase IB: yciA.
4. 2,5-Diamino-6-(5'-triphosphoryl-3',4'-trihydroxy-2'-oxopentyl)-amino-4-oxopyrimidine => 7,8-Dihydroneopterin 3'-triphosphate. 7,8-Dihydroneopterin 3'-triphosphate + H2O <=> 2,5-Diamino-6-(5'-triphosphoryl-3',4'-trihydroxy-2'-oxopentyl)-amino-4-oxopyrimidine (R04639, EC 3.5.4.16). Catalysed by GTP cyclohydrolase IB: yciA.
5. 7,8-Dihydroneopterin 3'-triphosphate => Dihydroneopterin phosphate. Reaction R04638. No gene is listed for this step.
6. Dihydroneopterin phosphate => 7,8-Dihydroneopterin. Reaction R04621. No gene is listed for this step.
- Alternative to steps 5-6: 7,8-Dihydroneopterin 3'-triphosphate => 7,8-Dihydroneopterin. 7,8-Dihydroneopterin 3'-triphosphate + 3 H2O <=> 7,8-Dihydroneopterin + 3 Orthophosphate (R04620, EC 3.1.3.1). Catalysed by alkaline phosphatase: phoA (BpOF4_13130).
7. 7,8-Dihydroneopterin => 6-(Hydroxymethyl)-7,8-dihydropterin. 7,8-Dihydroneopterin <=> Glycolaldehyde + 6-(Hydroxymethyl)-7,8-dihydropterin (R03504, EC 4.1.2.25). Catalysed by 7,8-dihydroneopterin aldolase/epimerase/oxygenase: folB (BpOF4_08365).
8. 6-(Hydroxymethyl)-7,8-dihydropterin => 6-Hydroxymethyl-7,8-dihydropterin diphosphate. ATP + 6-(Hydroxymethyl)-7,8-dihydropterin <=> AMP + 6-Hydroxymethyl-7,8-dihydropterin diphosphate (R03503, EC 2.7.6.3). Catalysed by 2-amino-4-hydroxy-6-hydroxymethyldihydropteridine diphosphokinase: folK (BpOF4_08370).
9. From the product of step 7: 6-(Hydroxymethyl)-7,8-dihydropterin => Dihydropteroate. 6-(Hydroxymethyl)-7,8-dihydropterin + 4-Aminobenzoate <=> Dihydropteroate + H2O (R03066, EC 2.5.1.15). Catalysed by dihydropteroate synthase: folP (BpOF4_08360).
10. From the product of step 8: 6-Hydroxymethyl-7,8-dihydropterin diphosphate => Dihydropteroate. 6-Hydroxymethyl-7,8-dihydropterin diphosphate + 4-Aminobenzoate <=> Diphosphate + Dihydropteroate (R03067, EC 2.5.1.15). Catalysed by dihydropteroate synthase: folP.
11. Dihydropteroate => Dihydrofolate. ATP + Dihydropteroate + L-Glutamate <=> ADP + Orthophosphate + Dihydrofolate (R02237, EC 6.3.2.12, 6.3.2.17). Catalysed by dihydrofolate synthase / folylpolyglutamate synthase: folC (BpOF4_02890).
12. Dihydrofolate <=> Tetrahydrofolate. Tetrahydrofolate + NAD+ <=> Dihydrofolate + NADH + H+ (R00936, EC 1.5.1.3). Catalysed by dihydrofolate reductase: dhfR (BpOF4_05000). Alternatively: Tetrahydrofolate + NADP+ <=> Dihydrofolate + NADPH + H+ (R00939, EC 1.5.1.3). Catalysed by dihydrofolate reductase: dhfR.

Reaction sequence 2:
1. GTP => Formamidopyrimidine nucleoside triphosphate. Reaction R00428 (yciA), as in step 1 of reaction sequence 1.
2. Formamidopyrimidine nucleoside triphosphate => 2,5-Diaminopyrimidine nucleoside triphosphate. Reaction R05046 (yciA), as in step 2 of reaction sequence 1.
3. 2,5-Diaminopyrimidine nucleoside triphosphate => 2,5-Diamino-6-(5'-triphosphoryl-3',4'-trihydroxy-2'-oxopentyl)-amino-4-oxopyrimidine. Reaction R05048 (yciA), as in step 3 of reaction sequence 1.
4. 2,5-Diamino-6-(5'-triphosphoryl-3',4'-trihydroxy-2'-oxopentyl)-amino-4-oxopyrimidine => 7,8-Dihydroneopterin 3'-triphosphate. Reaction R04639 (yciA), as in step 4 of reaction sequence 1.
5. 7,8-Dihydroneopterin 3'-triphosphate => 6-Carboxy-5,6,7,8-tetrahydropterin. 7,8-Dihydroneopterin 3'-triphosphate + H2O <=> 6-Carboxy-5,6,7,8-tetrahydropterin + Acetaldehyde + Triphosphate (R09959, EC 4.1.2.50). Catalysed by 6-pyruvoyltetrahydropterin/6-carboxytetrahydropterin synthase: queD (BpOF4_19010).
6. 6-Carboxy-5,6,7,8-tetrahydropterin => 7-Carboxy-7-carbaguanine. 6-Carboxy-5,6,7,8-tetrahydropterin <=> 7-Carboxy-7-carbaguanine + Ammonia (R10002, EC 4.3.99.3). Catalysed by 7-carboxy-7-deazaguanine synthase: BpOF4_19005.
7. 7-Carboxy-7-carbaguanine => 7-Cyano-7-carbaguanine. 2 ATP + Ammonia + 7-Carboxy-7-carbaguanine <=> 2 AMP + 2 Diphosphate + 7-Cyano-7-carbaguanine (R09978, EC 6.3.4.20). Catalysed by 7-cyano-7-deazaguanine synthase: queC (BpOF4_19015).
8. 7-Cyano-7-carbaguanine => 7-Aminomethyl-7-carbaguanine. 7-Aminomethyl-7-carbaguanine + 2 NADP+ <=> 7-Cyano-7-carbaguanine + 2 NADPH + 2 H+ (R07605, EC 1.7.1.13). Catalysed by 7-cyano-7-deazaguanine reductase: queF (BpOF4_19000).

Reaction sequence 3:
1. GTP => (8S)-3',8-Cyclo-7,8-dihydroguanosine 5'-triphosphate. GTP + S-Adenosyl-L-methionine + Reduced acceptor <=> (8S)-3',8-Cyclo-7,8-dihydroguanosine 5'-triphosphate + 5'-Deoxyadenosine + L-Methionine + Acceptor (R09394, EC 4.1.99.22). Catalysed by GTP 3',8-cyclase: moaA (BpOF4_00485).
2. (8S)-3',8-Cyclo-7,8-dihydroguanosine 5'-triphosphate => Precursor Z. (8S)-3',8-Cyclo-7,8-dihydroguanosine 5'-triphosphate + H2O <=> Precursor Z + Diphosphate (R11372, EC 4.6.1.17). Catalysed by cyclic pyranopterin monophosphate synthase: moaC (BpOF4_02790).
3. Precursor Z => Molybdopterin. Precursor Z + 2 Thiocarboxy-[sulfur-carrier protein] <=> Molybdopterin + 2 Sulfur-carrier protein (R09395, EC 2.8.1.12). Catalysed by molybdopterin synthase catalytic subunit: moaE (BpOF4_02770).
4. Molybdopterin => Adenylated molybdopterin. ATP + Molybdopterin <=> Diphosphate + Adenylated molybdopterin (R09726, EC 2.7.7.75). Catalysed by molybdopterin adenylyltransferase: moaB (BpOF4_02785).
5. Adenylated molybdopterin => Molybdoenzyme molybdenum cofactor. Adenylated molybdopterin + Molybdate <=> Molybdoenzyme molybdenum cofactor + AMP + H2O (R09735, EC 2.10.1.1). Catalysed by molybdopterin molybdotransferase: moeA (BpOF4_02780).

Further reactions:
- GTP => 2,5-Diamino-6-(5-phospho-D-ribosylamino)pyrimidin-4(3H)-one. GTP + 4 H2O <=> Formate + 2,5-Diamino-6-(5-phospho-D-ribosylamino)pyrimidin-4(3H)-one + 2 Orthophosphate (R00425, EC 3.5.4.25). Catalysed by 3,4-dihydroxy 2-butanone 4-phosphate synthase / GTP cyclohydrolase II: ribBA (BpOF4_14935).
- 7,8-Dihydroneopterin 3'-triphosphate => 6-Pyruvoyltetrahydropterin. 7,8-Dihydroneopterin 3'-triphosphate <=> 6-Pyruvoyltetrahydropterin + Triphosphate (R04286, EC 4.2.3.12). Catalysed by 6-pyruvoyltetrahydropterin/6-carboxytetrahydropterin synthase: queD.
- 7,8-Dihydroneopterin => 7,8-Dihydroxanthopterin. 7,8-Dihydroneopterin + Oxygen <=> 7,8-Dihydroxanthopterin + Formate + Glycolaldehyde (R11037, EC 1.13.11.81). Catalysed by 7,8-dihydroneopterin aldolase/epimerase/oxygenase: folB.
- 7,8-Dihydroneopterin <=> 7,8-Dihydromonapterin (R11073, EC 5.1.99.8). Catalysed by 7,8-dihydroneopterin aldolase/epimerase/oxygenase: folB.
- Dihydrofolate <=> Folate. Dihydrofolate + NAD+ <=> Folate + NADH + H+ (R02235, EC 1.5.1.3). Catalysed by dihydrofolate reductase: dhfR.
- Folate => Tetrahydrofolate. Tetrahydrofolate + 2 NAD+ <=> Folate + 2 NADH + 2 H+ (R00937, EC 1.5.1.3). Catalysed by dihydrofolate reductase: dhfR.
- Tetrahydrofolate <=> THF-L-glutamate. ATP + Tetrahydrofolate + L-Glutamate <=> ADP + Orthophosphate + THF-L-glutamate (R00942, EC 6.3.2.17). Catalysed by dihydrofolate synthase / folylpolyglutamate synthase: folC.
- Folate => Tetrahydrofolate. Tetrahydrofolate + 2 NADP+ <=> Folate + 2 NADPH + 2 H+ (R00940, EC 1.5.1.3). Catalysed by dihydrofolate reductase: dhfR.
- Dihydrofolate <=> Folate. Dihydrofolate + NADP+ <=> Folate + NADPH + H+ (R02236, EC 1.5.1.3). Catalysed by dihydrofolate reductase: dhfR.
- 7,8-Dihydrobiopterin => Tetrahydrobiopterin. Tetrahydrobiopterin + NADP+ <=> 7,8-Dihydrobiopterin + NADPH + H+ (R11765, EC 1.5.1.3). Catalysed by dihydrofolate reductase: dhfR.
- Molybdoenzyme molybdenum cofactor => Guanylyl molybdenum cofactor. Molybdoenzyme molybdenum cofactor + GTP <=> Guanylyl molybdenum cofactor + Diphosphate (R11581, EC 2.7.7.77). Catalysed by molybdenum cofactor guanylyltransferase: mobA (BpOF4_02755).
- 4-Amino-4-deoxychorismate => 4-Aminobenzoate. 4-Amino-4-deoxychorismate <=> 4-Aminobenzoate + Pyruvate (R05553, EC 4.1.3.38). Catalysed by 4-amino-4-deoxychorismate lyase: pabC (BpOF4_08355).
- Chorismate => 4-Amino-4-deoxychorismate. Chorismate + 2 L-Glutamine + H2O <=> 4-Amino-4-deoxychorismate + 2 L-Glutamate + Ammonia (R12939, EC 2.6.1.123). Catalysed by 4-amino-4-deoxychorismate synthase (2-amino-4-deoxychorismate-forming) component II: pabA (BpOF4_08350); 4-amino-4-deoxychorismate synthase (2-amino-4-deoxychorismate-forming) component I: pabB (BpOF4_08345).
- THF-polyglutamate <=> THF-polyglutamate. ATP + THF-polyglutamate(n) + L-Glutamate <=> ADP + Orthophosphate + THF-polyglutamate(n+1) (R04241, EC 6.3.2.17). Catalysed by dihydrofolate synthase / folylpolyglutamate synthase: folC.

This pathway is Folate biosynthesis - Alkalihalophilus pseudofirmus.
KEGG pathway bpf00790
Class: Metabolism > Metabolism of cofactors and vitamins

Modules complete in this genome:
- Tetrahydrofolate biosynthesis, GTP => THF (M00126)
- Molybdenum cofactor biosynthesis, GTP => molybdenum cofactor (M00880)
- PreQ1 biosynthesis, GTP => 7-Aminomethyl-7-deazaguanine (M00988)
